A KEGG organism pathway
Organism: Paenibacillus polymyxa CR1 (Prokaryotes > Bacteria > Bacilli > Paenibacillus)
Derived from the reference map by orthology, which does not show that the pathway is active here.

Genes
- X809_03005: glycosyl hydrolase [K01201; EC 3.2.1.45]
- X809_04430: beta-1,6-glucanase [K01201; EC 3.2.1.45]
- X809_09615: beta-galactosidase [K01192; EC 3.2.1.25]
- X809_01520: hyaluronidase [K01197; EC 3.2.1.35]

Name of this pathway: Lysosome - Paenibacillus polymyxa CR1
KEGG pathway ppol04142
Class: Cellular Processes > Transport and catabolism

Lysosomes are membrane-delimited organelles in animal cells serving as the cell's main digestive compartment to which all sorts of macromolecules are delivered for degradation. They contain more than 40 hydrolases in an acidic environment (pH of about 5). After synthesis in the ER, lysosomal enzymes are decorated with mannose-6-phosphate residues, which are recognized by mannose-6-phosphate receptors in the trans-Golgi network. They are packaged into clathrin-coated vesicles and are transported to late endosomes. Substances for digestion are acquired by the lysosomes via a series of processes including endocytosis, phagocytosis, and autophagy.
